# Biotin metabolism - Sporosarcina psychrophila
KEGG pathway spsy00780
Organism: Sporosarcina psychrophila (Prokaryotes > Bacteria > Bacilli > Sporosarcina)
Projected from a reference pathway through KEGG orthologs, so not all of it need apply to this organism.
Class: Metabolism > Metabolism of cofactors and vitamins

Pimeloyl-ACP biosynthesis, BioC-BioH pathway, malonyl-ACP => pimeloyl-ACP (module M00572, partly present)
(1) Malonyl-[acyl-carrier protein] => Malonyl-[acp] methyl ester. Reaction R09543. No gene is listed for this step.
(2) Malonyl-[acp] methyl ester => 3-Ketoglutaryl-[acp] methyl ester. Malonyl-[acp] methyl ester + Malonyl-[acyl-carrier protein] <=> 3-Ketoglutaryl-[acp] methyl ester + CO2 + Acyl-carrier protein (R10115, EC 2.3.1.179). Catalysed by 3-oxoacyl-[acyl-carrier-protein] synthase II: AZE41_07075, AZE41_16950.
(3) 3-Ketoglutaryl-[acp] methyl ester => 3-Hydroxyglutaryl-[acp] methyl ester. 3-Ketoglutaryl-[acp] methyl ester + NADPH + H+ <=> 3-Hydroxyglutaryl-[acp] methyl ester + NADP+ (R10116, EC 1.1.1.100). Catalysed by 3-oxoacyl-[acyl-carrier protein] reductase: AZE41_00675, AZE41_06875, AZE41_11430, AZE41_15215, AZE41_15695.
(4) 3-Hydroxyglutaryl-[acp] methyl ester => Enoylglutaryl-[acp] methyl ester. 3-Hydroxyglutaryl-[acp] methyl ester <=> Enoylglutaryl-[acp] methyl ester + H2O (R10117, EC 4.2.1.59). Catalysed by 3-hydroxyacyl-[acyl-carrier-protein] dehydratase: AZE41_19385.
(5) Enoylglutaryl-[acp] methyl ester => Glutaryl-[acp] methyl ester. Enoylglutaryl-[acp] methyl ester + NADPH + H+ <=> Glutaryl-[acp] methyl ester + NADP+ (R10118, EC 1.3.1.10). Catalysed by enoyl-[acyl-carrier protein] reductase I: AZE41_05835.
(6) Glutaryl-[acp] methyl ester => 3-Ketopimeloyl-[acp] methyl ester. Glutaryl-[acp] methyl ester + Malonyl-[acyl-carrier protein] <=> 3-Ketopimeloyl-[acp] methyl ester + CO2 + Acyl-carrier protein (R10119, EC 2.3.1.179). Catalysed by 3-oxoacyl-[acyl-carrier-protein] synthase II: AZE41_07075, AZE41_16950.
(7) 3-Ketopimeloyl-[acp] methyl ester => 3-Hydroxypimeloyl-[acp] methyl ester. 3-Ketopimeloyl-[acp] methyl ester + NADPH + H+ <=> 3-Hydroxypimeloyl-[acp] methyl ester + NADP+ (R10120, EC 1.1.1.100). Catalysed by 3-oxoacyl-[acyl-carrier protein] reductase: AZE41_00675, AZE41_06875, AZE41_11430, AZE41_15215, AZE41_15695.
(8) 3-Hydroxypimeloyl-[acp] methyl ester => Enoylpimeloyl-[acp] methyl ester. 3-Hydroxypimeloyl-[acp] methyl ester <=> Enoylpimeloyl-[acp] methyl ester + H2O (R10121, EC 4.2.1.59). Catalysed by 3-hydroxyacyl-[acyl-carrier-protein] dehydratase: AZE41_19385.
(9) Enoylpimeloyl-[acp] methyl ester => Pimeloyl-[acyl-carrier protein] methyl ester. Enoylpimeloyl-[acp] methyl ester + NADPH + H+ <=> Pimeloyl-[acyl-carrier protein] methyl ester + NADP+ (R10122, EC 1.3.1.10). Catalysed by enoyl-[acyl-carrier protein] reductase I: AZE41_05835.
(10) Pimeloyl-[acyl-carrier protein] methyl ester => Pimeloyl-[acyl-carrier protein]. Reaction R09725. No gene is listed for this step.

Further reactions
Dethiobiotin => Biotin. Dethiobiotin + Sulfur donor + 2 S-Adenosyl-L-methionine + 2 e- + 2 H+ <=> Biotin + 2 L-Methionine + 2 5'-Deoxyadenosine (R01078, EC 2.8.1.6). Catalysed by biotin synthase: AZE41_01265.
Biotin => Biotinyl-5'-AMP. ATP + Biotin <=> Diphosphate + Biotinyl-5'-AMP (R01074, EC 6.3.4.15). Catalysed by BirA family transcriptional regulator, biotin operon repressor / biotin---[acetyl-CoA-carboxylase] ligase: AZE41_13405.
Biotinyl-5'-AMP => Holo-[carboxylase]. Biotinyl-5'-AMP + Apo-[carboxylase] <=> AMP + Holo-[carboxylase] (R05145, EC 6.3.4.15). Catalysed by BirA family transcriptional regulator, biotin operon repressor / biotin---[acetyl-CoA-carboxylase] ligase: AZE41_13405.
